Pathway: Cyanoamino acid metabolism - Elusimicrobium minutum
KEGG pathway emi00460
Organism: Elusimicrobium minutum (Prokaryotes > Bacteria > Elusimicrobiota > Elusimicrobium)
Projected from a reference pathway through KEGG orthologs, so not all of it need apply to this organism.
Class: Metabolism > Metabolism of other amino acids

## Reactions
  Dhurrin => (S)-4-Hydroxymandelonitrile. Dhurrin + H2O <=> (S)-4-Hydroxymandelonitrile + beta-D-Glucose (R10035, EC 3.2.1.21). Catalysed by beta-glucosidase: Emin_1531.
  Glycine <=> L-Serine. 5,10-Methylenetetrahydrofolate + Glycine + H2O <=> Tetrahydrofolate + L-Serine (R00945, EC 2.1.2.1). Catalysed by glycine hydroxymethyltransferase: Emin_1463.
  Prunasin => Mandelonitrile. Prunasin + H2O <=> Mandelonitrile + D-Glucose (R02558, EC 3.2.1.21). Catalysed by beta-glucosidase: Emin_1531.
  Amygdalin => Prunasin. Prunasin + D-Glucose <=> Amygdalin + H2O (R02985, EC 3.2.1.21). Catalysed by beta-glucosidase: Emin_1531.
  Lotaustralin => (2R)-2-Hydroxy-2-methylbutanenitrile. Lotaustralin + H2O <=> (2R)-2-Hydroxy-2-methylbutanenitrile + beta-D-Glucose (R10039, EC 3.2.1.21). Catalysed by beta-glucosidase: Emin_1531.
  Linamarin => Acetone cyanohydrin. Linamarin + H2O <=> Acetone cyanohydrin + beta-D-Glucose (R10040, EC 3.2.1.21). Catalysed by beta-glucosidase: Emin_1531.
